Organism: Rattus norvegicus (translated from human by orthology)

Regulation collected from pathway and interaction resources:
- A0A0G2JSI8 regulates transcription of [this gene product] [HTRIdb; PMID 20610535]

Target: Dcst2
Identifier: A0A0G2K3F3